IMP biosynthesis via de novo pathway in Methylocystis bryophila

Class: Purine metabolism. Proteins placed by automatic annotation (unreviewed entries).

Sub-pathway: IMP from 5-formamido-1-(5-phospho-D-ribosyl)imidazole-4-carboxamide
Step 1 of 1: IMP cyclohydrolase (EC 3.5.4.10); phosphoribosylaminoimidazolecarboxamide formyltransferase (EC 2.1.2.3). Genes: purH (B1812_13560, A0A1W6N1A2)
  IMP + H2O = 5-formamido-1-(5-phospho-D-ribosyl)imidazole-4-carboxamide [RHEA:18445]
  (6R)-10-formyltetrahydrofolate + 5-amino-1-(5-phospho-beta-D-ribosyl)imidazole-4-carboxamide = 5-formamido-1-(5-phospho-D-ribosyl)imidazole-4-carboxamide + (6S)-5,6,7,8-tetrahydrofolate [RHEA:22192]

Sub-pathway: N(1)-(5-phospho-D-ribosyl)glycinamide from 5-phospho-alpha-D-ribose 1-diphosphate
Step 1 of 2: amidophosphoribosyltransferase (EC 2.4.2.14). Genes: purF (B1812_05665, A0A1W6MSQ6)
  5-phospho-beta-D-ribosylamine + L-glutamate + diphosphate = 5-phospho-alpha-D-ribose 1-diphosphate + L-glutamine + H2O [RHEA:14905]
Step 2 of 2: phosphoribosylamine--glycine ligase (EC 6.3.4.13). Genes: purD (B1812_08725, A0A1W6MU66)
  5-phospho-beta-D-ribosylamine + glycine + ATP = N(1)-(5-phospho-beta-D-ribosyl)glycinamide + ADP + phosphate + H(+) [RHEA:17453]

Sub-pathway: N(2)-formyl-N(1)-(5-phospho-D-ribosyl)glycinamide from N(1)-(5-phospho-D-ribosyl)glycinamide (10-formyl THF route)
Step 1 of 1: phosphoribosylglycinamide formyltransferase 1 (EC 2.1.2.2). Genes: purN (B1812_19370, A0A1W6MZ74)
  N(1)-(5-phospho-beta-D-ribosyl)glycinamide + (6R)-10-formyltetrahydrofolate = N(2)-formyl-N(1)-(5-phospho-beta-D-ribosyl)glycinamide + (6S)-5,6,7,8-tetrahydrofolate + H(+) [RHEA:15053]

Sub-pathway: 5-amino-1-(5-phospho-D-ribosyl)imidazole from N(2)-formyl-N(1)-(5-phospho-D-ribosyl)glycinamide
Step 1 of 2: phosphoribosylformylglycinamidine synthase (EC 6.3.5.3). Genes: purL (B1812_05705, A0A1W6MSS4), purS (B1812_12010, A0A1W6MW12)
  N(2)-formyl-N(1)-(5-phospho-beta-D-ribosyl)glycinamide + L-glutamine + ATP + H2O = 2-formamido-N(1)-(5-O-phospho-beta-D-ribosyl)acetamidine + L-glutamate + ADP + phosphate + H(+) [RHEA:17129]
Step 1 of 2: phosphoribosylformylglycinamidine synthase (EC 6.3.5.3); glutaminase (EC 3.5.1.2). Genes: purQ (B1812_12015, A0A1W6MVQ3)
  N(2)-formyl-N(1)-(5-phospho-beta-D-ribosyl)glycinamide + L-glutamine + ATP + H2O = 2-formamido-N(1)-(5-O-phospho-beta-D-ribosyl)acetamidine + L-glutamate + ADP + phosphate + H(+) [RHEA:17129]
  L-glutamine + H2O = L-glutamate + NH4(+) [RHEA:15889]
Step 2 of 2: phosphoribosylformylglycinamidine cyclo-ligase (EC 6.3.3.1). Genes: purM (B1812_19365, A0A1W6MZ67)
  2-formamido-N(1)-(5-O-phospho-beta-D-ribosyl)acetamidine + ATP = 5-amino-1-(5-phospho-beta-D-ribosyl)imidazole + ADP + phosphate + H(+) [RHEA:23032]

Sub-pathway: 5-amino-1-(5-phospho-D-ribosyl)imidazole-4-carboxylate from 5-amino-1-(5-phospho-D-ribosyl)imidazole (N5-CAIR route)
Step 1 of 2: 5-(carboxyamino)imidazole ribonucleotide synthase (EC 6.3.4.18). Genes: purK (B1812_03355, A0A1W6MRQ3)
  5-amino-1-(5-phospho-beta-D-ribosyl)imidazole + hydrogencarbonate + ATP = 5-carboxyamino-1-(5-phospho-D-ribosyl)imidazole + ADP + phosphate + 2 H(+) [RHEA:19317]
Step 2 of 2: 5-(carboxyamino)imidazole ribonucleotide mutase (EC 5.4.99.18). Genes: purE (B1812_03350, A0A1W6MRT4)
  5-carboxyamino-1-(5-phospho-D-ribosyl)imidazole + H(+) = 5-amino-1-(5-phospho-D-ribosyl)imidazole-4-carboxylate [RHEA:13193]

Sub-pathway: 5-amino-1-(5-phospho-D-ribosyl)imidazole-4-carboxamide from 5-amino-1-(5-phospho-D-ribosyl)imidazole-4-carboxylate
Step 1 of 2: phosphoribosylaminoimidazolesuccinocarboxamide synthase (EC 6.3.2.6). Genes: purC (B1812_15805, A0A1W6MXJ0)
  5-amino-1-(5-phospho-D-ribosyl)imidazole-4-carboxylate + L-aspartate + ATP = (2S)-2-[5-amino-1-(5-phospho-beta-D-ribosyl)imidazole-4-carboxamido]succinate + ADP + phosphate + 2 H(+) [RHEA:22628]
Step 2 of 2: adenylosuccinate lyase (EC 4.3.2.2). Genes: B1812_17235 (A0A1W6MY80)
  (2S)-2-[5-amino-1-(5-phospho-beta-D-ribosyl)imidazole-4-carboxamido]succinate = 5-amino-1-(5-phospho-beta-D-ribosyl)imidazole-4-carboxamide + fumarate [RHEA:23920]
  N(6)-(1,2-dicarboxyethyl)-AMP = fumarate + AMP [RHEA:16853]
